Organism: Quercus lobata. Proteins placed by automatic annotation (unreviewed entries).

Sub-pathway: (R)-pantoate from 3-methyl-2-oxobutanoate
Step 1 of 2: 3-methyl-2-oxobutanoate hydroxymethyltransferase (EC 2.1.2.11). Genes: QL04p055532 (A0A7N2LIH5)
  (6R)-5,10-methylene-5,6,7,8-tetrahydrofolate + 3-methyl-2-oxobutanoate + H2O = 2-dehydropantoate + (6S)-5,6,7,8-tetrahydrofolate [RHEA:11824]

Sub-pathway: (R)-pantothenate from (R)-pantoate and beta-alanine
Step 1 of 1: pantoate--beta-alanine ligase (AMP-forming) (EC 6.3.2.1). Genes: LOC115981600 (A0A7N2L8Z4)
  (R)-pantoate + beta-alanine + ATP = (R)-pantothenate + AMP + diphosphate + H(+) [RHEA:10912]

Pathway: (R)-pantothenate biosynthesis (cofactor biosynthesis) in Quercus lobata.
